N(7)-methylguanine-tRNA biosynthesis in Mergibacter septicus

Class: tRNA modification. Proteins placed by automatic annotation (unreviewed entries).

Member: tRNA (guanine(46)-N(7))-methyltransferase (EC 2.1.1.33). Genes: trmB (CEP48_08535, A0A8D4IZ64)
  guanosine(46) in tRNA + S-adenosyl-L-methionine = N(7)-methylguanosine(46) in tRNA + S-adenosyl-L-homocysteine [RHEA:42708]
